L-serine biosynthesis in Naganishia liquefaciens

Class: Amino-acid biosynthesis. Proteins placed by automatic annotation (unreviewed entries).

Sub-pathway: L-serine from 3-phospho-D-glycerate
Step 2 of 3: phosphoserine transaminase (EC 2.6.1.52). Genes: NliqN6_4175 (A0A8H3YFZ3)
  O-phospho-L-serine + 2-oxoglutarate = 3-phosphooxypyruvate + L-glutamate [RHEA:14329]
  4-(phosphooxy)-L-threonine + 2-oxoglutarate = (R)-3-hydroxy-2-oxo-4-phosphooxybutanoate + L-glutamate [RHEA:16573]
